Dafachronic acid biosynthesis in Penaeus vannamei

Class: Steroid hormone biosynthesis. Proteins placed by automatic annotation (unreviewed entries).

Member: cholesterol 7-desaturase (EC 1.14.19.21). Genes: C7M84_001890 (A0A423TSG6)
  cholesterol + NADH + O2 + H(+) = 7-dehydrocholesterol + NAD(+) + 2 H2O [RHEA:51644]
  cholesterol + NADPH + O2 + H(+) = 7-dehydrocholesterol + NADP(+) + 2 H2O [RHEA:45024]
